Pathway: Biosynthesis of various alkaloids - Pseudomonas chlororaphis PA23
KEGG pathway pch00996
Organism: Pseudomonas chlororaphis PA23 (Prokaryotes > Bacteria > other Gammaproteobacteria > Pseudomonas)
Derived from the reference map by orthology, which does not show that the pathway is active here.
Class: Metabolism > Biosynthesis of other secondary metabolites

Reactions
* Feruloyl-CoA => 4-Hydroxy-3-methoxyphenyl-beta-hydroxypropanoyl-CoA. Feruloyl-CoA + H2O <=> 4-Hydroxy-3-methoxyphenyl-beta-hydroxypropanoyl-CoA (R05772, EC 4.1.2.61). Catalysed by feruloyl-CoA hydratase/lyase: EY04_17960.
* 4-Hydroxy-3-methoxyphenyl-beta-hydroxypropanoyl-CoA <=> 4-Hydroxy-3-methoxy-benzaldehyde + Acetyl-CoA (R05773, EC 4.1.2.61). Catalysed by feruloyl-CoA hydratase/lyase: EY04_17960.
